# Ncl
Organism: Mus musculus (translated from human by orthology)
Identifier: P09405
Protein name: Nucleolin

Regulation collected from pathway and interaction resources:
Phosphorylation at Ser34 by Csnk2a1 [PhosphoSite]
Phosphorylation at Ser67 by Cdk2 [HPRD, PhosphoSite, phosphoELM]
Phosphorylation at Thr76 by Cdc7 [PhosphoSite]; Cdk2 [HPRD, PhosphoSite, phosphoELM]
Phosphorylation at Thr121 by Cdk1 [HPRD, KEA, PhosphoSite, phosphoELM; PMID 18669648]; Cdc7 [PhosphoSite]; Cdk2 [HPRD, PhosphoSite, phosphoELM]
Phosphorylation at Ser189 by Csnk2a1 [PhosphoSite]
Phosphorylation at Ser212 by Csnk2a1 [PhosphoSite]